Organism: Gallus gallus

Inferred computationally, by protein orthology, from the curated human pathway; names of forms and residue numbers follow that pathway's proteins.

Steps:

1. Binding of ERp57
Inputs: PDIA3 + unfolded protein:(Glc)1 (GlcNAc)2 (Man)9 (Asn)1:chaperone
Outputs: unfolded protein:(Glc)1 (GlcNAc)2 (Man)9 (Asn)1:chaperone:ERp57
Takes place in: endoplasmic reticulum lumen
Where:
  unfolded protein:(Glc)1 (GlcNAc)2 (Man)9 (Asn)1:chaperone = complex of unfolded protein:(Glc)1 (GlcNAc)2 (Man)9 (Asn)1, CALR,CANX
  unfolded protein:(Glc)1 (GlcNAc)2 (Man)9 (Asn)1 = complex of (Glc)1 (GlcNAc)2 (Man)9, Ghost homologue of unfolded protein
  (Glc)1 (GlcNAc)2 (Man)9 = N-{alpha-Glc-(1->3)-alpha-Man-(1->2)-alpha-Man-(1->2)-alpha-Man-(1->3)-[alpha-Man-(1->2)-alpha-Man-(1->3)-[alpha-Man-(1->2)-alpha-Man-(1->6)]-alpha-Man-(1->6)]-beta-Man-(1->4)-beta-GlcNAc-(1->4)-beta-GlcNAc}-L-Asn residue
  CALR,CANX = any of CANX, CALR
  unfolded protein:(Glc)1 (GlcNAc)2 (Man)9 (Asn)1:chaperone:ERp57 = complex of PDIA3, unfolded protein:(Glc)1 (GlcNAc)2 (Man)9 (Asn)1:chaperone
Evidence (PubMed): 16940051

Genes (sub-pathways included) (5): CALR, CANX, PDIA3, RPS27A, UBA52

Name of the pathway: Calnexin/calreticulin cycle
Reactome R-GGA-901042

Part of: N-glycan trimming in the ER and Calnexin/Calreticulin cycle
Sub-pathways:
- ER Quality Control Compartment (ERQC)

Evidence (PubMed): 18303019, 27413183